Tetrahydrofolate interconversion in Sediminicola luteus

Class: One-carbon metabolism. Proteins placed by automatic annotation (unreviewed entries).

Member: glycine hydroxymethyltransferase (EC 2.1.2.1). Genes: glyA (B7P33_10445, A0A2A4G412)
  (6R)-5,10-methylene-5,6,7,8-tetrahydrofolate + glycine + H2O = (6S)-5,6,7,8-tetrahydrofolate + L-serine [RHEA:15481]
Member: methylenetetrahydrofolate reductase (NADH) (EC 1.5.1.54); methylenetetrahydrofolate reductase [NAD(P)H] (EC 1.5.1.20). Genes: B7P33_14065 (A0A2A4G5S5)
  (6S)-5-methyl-5,6,7,8-tetrahydrofolate + NAD(+) = (6R)-5,10-methylene-5,6,7,8-tetrahydrofolate + NADH + H(+) [RHEA:19821]
Member: formate--tetrahydrofolate ligase (EC 6.3.4.3). Genes: fhs (B7P33_11710, A0A2A4G4M8)
  (6S)-5,6,7,8-tetrahydrofolate + formate + ATP = (6R)-10-formyltetrahydrofolate + ADP + phosphate [RHEA:20221]
Member: methylenetetrahydrofolate dehydrogenase (NADP(+)) (EC 1.5.1.5); methenyltetrahydrofolate cyclohydrolase (EC 3.5.4.9). Genes: folD (B7P33_09390, A0A2A4G769)
  (6R)-5,10-methylene-5,6,7,8-tetrahydrofolate + NADP(+) = (6R)-5,10-methenyltetrahydrofolate + NADPH [RHEA:22812]
  (6R)-5,10-methenyltetrahydrofolate + H2O = (6R)-10-formyltetrahydrofolate + H(+) [RHEA:23700]
